superpathway of unsaturated fatty acids biosynthesis (E. coli)

Organism: Streptococcus pneumoniae D39
Source: SPNE373153Cyc 17.0 (computationally predicted pathway/genome database)

Identifier: PWY-6284
Pathway class: Fatty Acid Biosynthesis
Sub-pathways: cis-vaccenate biosynthesis; palmitoleate biosynthesis I; cis-dodecenoyl biosynthesis
Linked pathways: an (R)-3-hydroxydecanoyl-[acp] -> palmitate biosynthesis II (bacteria and plants)
Evidence: computational

Steps:
[cis-dodecenoyl biosynthesis]
1. an (R)-3-hydroxydecanoyl-[acp] => a trans-Δ2-decenoyl-[acp] + H2O (EC 2.3.1.86, 2.3.1.85, 4.2.1.59; RXN-9655)
   no enzyme is linked to this step in the database
2. a trans-Δ2-decenoyl-[acp] => a cis-Δ3-decenoyl-[acp] (EC 5.3.3.14; 5.3.3.14-RXN)
   no enzyme is linked to this step in the database
3. a cis-Δ3-decenoyl-[acp] + a malonyl-[acp] => a 3-oxo-cis-Δ5-dodecenoyl-[acp] + a holo-[acyl-carrier protein] + CO2 (EC 2.3.1.179, 2.3.1.41; RXN0-2141)
   no enzyme is linked to this step in the database
4. a 3-oxo-cis-Δ5-dodecenoyl-[acp] + NADPH + H+ => a 3R-hydroxy cis Δ5-dodecenoyl-[acp] + NADP+ (EC 1.1.1.100; RXN0-2142)
   enzyme: 3-ketoacyl-ACP reductase, encoded by fabG (SPD_0695), fabG (SPD_0384); located in cytoplasm
5. a 3R-hydroxy cis Δ5-dodecenoyl-[acp] => H2O + a trans-Δ3-cis-Δ5-dodecenoyl-[acp] (EC 4.2.1.59; RXN0-2144)
   no enzyme is linked to this step in the database
6. a trans-Δ3-cis-Δ5-dodecenoyl-[acp] + NADPH + H+ => NADP+ + a cis-Δ5-dodecenoyl-[acp] (EC 1.3.1.10; RXN0-2145)
   no enzyme is linked to this step in the database
[palmitoleate biosynthesis I]
7. a cis-Δ5-dodecenoyl-[acp] + a malonyl-[acp] => a 3-oxo-cis-Δ7-tetradecenoyl-[acp] + a holo-[acyl-carrier protein] + CO2 (EC 2.3.1.41; RXN-10654)
   enzyme: 3-oxoacyl-ACP synthase, encoded by fabH (SPD_0380); located in cytoplasm
   enzyme: 3-oxoacyl-(acyl carrier protein) synthase II, encoded by fabF (SPD_0385); located in cytoplasm
8. a 3-oxo-cis-Δ7-tetradecenoyl-[acp] + NADPH + H+ => a 3R-hydroxy cis Δ7-tetradecenoyl-[acp] + NADP+ (EC 1.1.1.100; RXN-10655)
   enzyme: 3-ketoacyl-ACP reductase, encoded by fabG (SPD_0695), fabG (SPD_0384); located in cytoplasm
9. a 3R-hydroxy cis Δ7-tetradecenoyl-[acp] => a trans-Δ3-cis-Δ7-tetradecenoyl-[acp] + H2O (EC 4.2.1.59; RXN-10656)
   no enzyme is linked to this step in the database
10. a trans-Δ3-cis-Δ7-tetradecenoyl-[acp] + NADPH + H+ => a cis-Δ7-tetradecenoyl-[acp] + NADP+ (EC 1.3.1.10; RXN-10657)
   no enzyme is linked to this step in the database
11. a cis-Δ7-tetradecenoyl-[acp] + a malonyl-[acp] => a 3-oxo-cis-Δ9-hexadecenoyl-[acp] + a holo-[acyl-carrier protein] + CO2 (EC 2.3.1.41; RXN-10658)
   enzyme: 3-oxoacyl-ACP synthase, encoded by fabH (SPD_0380); located in cytoplasm
   enzyme: 3-oxoacyl-(acyl carrier protein) synthase II, encoded by fabF (SPD_0385); located in cytoplasm
12. a 3-oxo-cis-Δ9-hexadecenoyl-[acp] + NADPH + H+ => a 3R-hydroxy cis Δ9-hexadecenoyl-[acp] + NADP+ (EC 1.1.1.100; RXN-10659)
   enzyme: 3-ketoacyl-ACP reductase, encoded by fabG (SPD_0384), fabG (SPD_0695); located in cytoplasm
13. a 3R-hydroxy cis Δ9-hexadecenoyl-[acp] => a trans-Δ3-cis-Δ9-hexadecenoyl-[acp] + H2O (EC 4.2.1.59; RXN-10660)
   no enzyme is linked to this step in the database
14. a trans-Δ3-cis-Δ9-hexadecenoyl-[acp] + NADPH + H+ => a palmitoleoyl-[acp] + NADP+ (EC 1.3.1.10; RXN-10661)
   no enzyme is linked to this step in the database
15. a palmitoleoyl-[acp] + H2O => palmitoleate + a holo-[acyl-carrier protein] + H+ (EC 3.1.2.14; RXN-9550)
   no enzyme is linked to this step in the database
[cis-vaccenate biosynthesis]
16. a palmitoleoyl-[acp] + a malonyl-[acp] => a 3-oxo-cis-vaccenoyl-[acp] + CO2 + a holo-[acyl-carrier protein] (EC 2.3.1.179; 2.3.1.179-RXN)
   no enzyme is linked to this step in the database
17. a 3-oxo-cis-vaccenoyl-[acp] + NADPH + H+ => a (R)-3-hydroxy-cis-vaccenoyl-[acp] + NADP+ (EC 1.1.1.100; RXN-9556)
   no enzyme is linked to this step in the database
18. a (R)-3-hydroxy-cis-vaccenoyl-[acp] => a cis-vaccen-2-enoyl-[acp] + H2O (EC 4.2.1.59; RXN-9557)
   no enzyme is linked to this step in the database
19. a cis-vaccen-2-enoyl-[acp] + NADPH + H+ => a cis-vaccenoyl-[acp] + NADP+ (EC 1.3.1.9; RXN-9558)
   no enzyme is linked to this step in the database
20. a cis-vaccenoyl-[acp] + H2O => cis-vaccenate + a holo-[acyl-carrier protein] + H+ (EC 3.1.2.14; RXN-9555)
   no enzyme is linked to this step in the database

Genes (3): fabG, fabH, fabF
